Lysine biosynthesis in Pontibacillus chungwhensis HN14

Genome GCF_030166655.1 (Bacilli); 11 of 12 orthologous groups present.

- MetL1, Aspartate kinase (COG0527; EC 2.7.2.4): QNI29_RS10245 (WP_231416395.1, 406 aa), QNI29_RS14100 (WP_231417138.1, 451 aa)
  L-aspartate + ATP = 4-phospho-L-aspartate + ADP
- Asd, Aspartate-semialdehyde dehydrogenase (COG0136; EC 1.2.1.11): QNI29_RS10240 (WP_231416394.1, 350 aa)
  L-aspartate 4-semialdehyde + phosphate + NADP(+) = 4-phospho-L-aspartate + NADPH + H(+)
- DapA, 4-hydroxy-tetrahydrodipicolinate synthase (COG0329; EC 4.3.3.7): QNI29_RS07230 (WP_231415710.1, 307 aa), QNI29_RS10250 (WP_231416396.1, 291 aa), QNI29_RS10735 (WP_231416478.1, 357 aa)
  L-aspartate 4-semialdehyde + pyruvate = (2S,4S)-4-hydroxy-2,3,4,5-tetrahydrodipicolinate + H2O + H(+)
- DapB, 4-hydroxy-tetrahydrodipicolinate reductase (COG0289; EC 1.17.1.8): QNI29_RS11440 (WP_231416624.1, 266 aa)
  (1) (S)-2,3,4,5-tetrahydrodipicolinate + NAD(+) + H2O = (2S,4S)-4-hydroxy-2,3,4,5-tetrahydrodipicolinate + NADH + H(+). (2) (S)-2,3,4,5-tetrahydrodipicolinate + NADP(+) + H2O = (2S,4S)-4-hydroxy-2,3,4,5-tetrahydrodipicolinate + NADPH + H(+)
- DapD, Tetrahydrodipicolinate N-succinyltransferase (COG2171; EC 2.3.1.117): QNI29_RS09055 (WP_231416178.1, 239 aa)
  (S)-2,3,4,5-tetrahydrodipicolinate + succinyl-CoA + H2O = (S)-2-succinylamino-6-oxoheptanedioate + CoA
- AbgB, N-acetyldiaminopimelate deacetylase (COG1473; EC 3.5.1.47): QNI29_RS04540 (WP_231418695.1, 391 aa), QNI29_RS07095 (WP_231415685.1, 398 aa), QNI29_RS09060 (WP_231416179.1, 371 aa), QNI29_RS13345 (WP_231416999.1, 383 aa), QNI29_RS18595 (WP_231417905.1, 443 aa), QNI29_RS18600 (WP_231417904.1, 402 aa)
  N-acetyl-(2S,6S)-2,6-diaminopimelate + H2O = (2S,6S)-2,6-diaminopimelate + acetate
- DapF, Diaminopimelate epimerase (COG0253; EC 5.1.1.7): QNI29_RS08185 (WP_231415940.1, 323 aa)
  (2S,6S)-2,6-diaminopimelate = meso-2,6-diaminopimelate
- LysA, Diaminopimelate decarboxylase (COG0019; EC 4.1.1.20): QNI29_RS05690 (WP_231418232.1, 428 aa), QNI29_RS11860 (WP_231416724.1, 436 aa)
  meso-2,6-diaminopimelate + H(+) = L-lysine + CO2
- LysX, LysW-2-aminoadipate ligase (COG0189; EC 6.3.2.43): QNI29_RS05275 (WP_231418353.1, 319 aa), QNI29_RS08955 (WP_231416158.1, 285 aa), QNI29_RS15355 (WP_231417357.1, 302 aa), QNI29_RS15360 (WP_231417358.1, 287 aa)
  [amino-group carrier protein]-C-terminal-L-glutamate + L-2-aminoadipate + ATP = [amino-group carrier protein]-C-terminal-N-(1,4-dicarboxybutan-1-yl)-L-glutamine + ADP + phosphate + H(+)
- Lys2b, 2-aminoadipate reductase (COG3320; EC 1.2.1.31): QNI29_RS12730 (WP_231416886.1, 358 aa)
  (1) (S)-2-amino-6-oxohexanoate + NADP(+) + H2O = L-2-aminoadipate + NADPH + 2 H(+). (2) (S)-2-amino-6-oxohexanoate + NAD(+) + H2O = L-2-aminoadipate + NADH + 2 H(+)
- Saccharopine reductase, EC 1.5.1.10 (COG1748): QNI29_RS10835 (WP_231416497.1, 390 aa)
Not found in this genome: ARO8 (COG1167)
